Pathway: Retinol metabolism - Enoplosus armatus (old wife)
KEGG pathway earm00830
Organism: Enoplosus armatus (old wife) (Eukaryotes > Animals > Fishes > other Teleostei)
Genes are placed on KEGG's reference pathway by orthology. The organism may not use every step.
Only part of this genome's gene assignments is listed here.
Class: Metabolism > Metabolism of cofactors and vitamins

## Reactions
- beta-Carotene => Retinal. beta-Carotene + Oxygen <=> 2 Retinal (R00032, EC 1.13.11.63). Catalysed by beta-carotene 15,15'-dioxygenase: bco1 (139304332), bco1l (139306719).
- Retinal => Retinoate. Retinal + NAD+ + H2O <=> Retinoate + NADH + H+ (R02123, EC 1.2.1.36). Catalysed by retinal dehydrogenase: aldh1a2 (139283813), 139284652, aldh1a3 (139289619).
- Retinoate => all-trans-Retinoyl-beta-glucuronide. Retinoate + UDP-glucuronate <=> all-trans-Retinoyl-beta-glucuronide + UDP (R02902, EC 2.4.1.17). Catalysed by glucuronosyltransferase: 139296065, ugt5g1 (139306067).
- Retinoate => all-trans-18-Hydroxyretinoic acid. Retinoate + [Reduced NADPH---hemoprotein reductase] + Oxygen <=> all-trans-18-Hydroxyretinoic acid + [Oxidized NADPH---hemoprotein reductase] + H2O (R08390, EC 1.14.14.-). Catalysed by cytochrome P450 family 26 subfamily A: cyp26a1 (139303281); cytochrome P450 family 26 subfamily B: cyp26b1 (139305826); cytochrome P450 family 26 subfamily C: cyp26c1 (139294105).
- Retinoate => all-trans-4-Hydroxyretinoic acid. Retinoate + [Reduced NADPH---hemoprotein reductase] + Oxygen <=> all-trans-4-Hydroxyretinoic acid + [Oxidized NADPH---hemoprotein reductase] + H2O (R08392, EC 1.14.14.-). Catalysed by cytochrome P450 family 26 subfamily A: cyp26a1; cytochrome P450 family 26 subfamily B: cyp26b1; cytochrome P450 family 26 subfamily C: cyp26c1.
- Retinal => Retinoate. Retinal + Oxygen + H2O <=> Retinoate + Hydrogen peroxide (R02125, EC 1.2.3.1). Catalysed by aldehyde oxidase: aox6 (139306488).
- 11-cis-Retinal <=> 11-cis-Retinol. 11-cis-Retinol + NAD+ <=> 11-cis-Retinal + NADH + H+ (R03048, EC 1.1.1.-). Catalysed by retinol dehydrogenase 10: rdh20 (139283194), 139304318.
- 11-cis-Retinol => 11-cis-Retinyl palmitate. Palmitoyl-CoA + 11-cis-Retinol <=> CoA + 11-cis-Retinyl palmitate (R08381, EC 2.3.1.76). Catalysed by diacylglycerol O-acyltransferase 1: 139287186, dgat1b (139289906), dgat1a (139298955).
- 11-cis-Retinol => 11-cis-Retinyl palmitate. Palmitoylphosphatidylcholine + 11-cis-Retinol <=> 11-cis-Retinyl palmitate + 2-Acyl-sn-glycero-3-phosphocholine (R08389, EC 2.3.1.135). Catalysed by phosphatidylcholine-retinol O-acyltransferase: lrata (139298902), 139299410, lratb.1 (139305576), lratb.2 (139305581).
- 11-cis-Retinal <=> 11-cis-Retinol. 11-cis-Retinol + NADP+ <=> 11-cis-Retinal + NADPH + H+ (R08380, EC 1.1.1.-). Catalysed by retinol dehydrogenase 10: rdh20, 139304318.
- 9-cis-Retinal => 9-cis-Retinoic acid. 9-cis-Retinal + Oxygen + H2O <=> 9-cis-Retinoic acid + Hydrogen peroxide (R08384, EC 1.2.3.1). Catalysed by aldehyde oxidase: aox6.
- 9-cis-Retinal => 9-cis-Retinoic acid. 9-cis-Retinal + NAD+ + H2O <=> 9-cis-Retinoic acid + NADH + H+ (R08385, EC 1.2.1.36). Catalysed by retinal dehydrogenase: aldh1a2, 139284652, aldh1a3.
- 9-cis-Retinol <=> 9-cis-Retinal. 9-cis-Retinol + NADP+ <=> 9-cis-Retinal + NADPH + H+ (R08383, EC 1.1.1.-). Catalysed by dehydrogenase/reductase SDR family member 4: dhrs4 (139305907).
- Retinol <=> Retinal. Retinol + NAD+ <=> Retinal + NADH + H+ (R02124, EC 1.1.1.105). Catalysed by dehydrogenase/reductase SDR family member 7C: 139300361, dhrs7cb (139303420).
- Retinol => Retinyl ester. Acyl-CoA + Retinol <=> CoA + Retinyl ester (R02366, EC 2.3.1.76). Catalysed by diacylglycerol O-acyltransferase 1: 139287186, dgat1b, dgat1a.
- Retinyl ester => Retinol. Retinyl palmitate + H2O <=> Retinol + Hexadecanoic acid (R02368, EC 3.1.1.-). Catalysed by patatin-like phospholipase domain-containing protein 4: pnpla4 (139306663).
- Retinol <=> Retinyl palmitate. Palmitoyl-CoA + Retinol <=> CoA + Retinyl palmitate (R02367, EC 2.3.1.76). Catalysed by diacylglycerol O-acyltransferase 1: 139287186, dgat1b, dgat1a.
- Retinol => all-trans-13,14-Dihydroretinol. all-trans-13,14-Dihydroretinol + Acceptor <=> Retinol + Reduced acceptor (R07163, EC 1.3.99.23). Catalysed by all-trans-retinol 13,14-reductase: retsat.2 (139300013), 139300463, 139303366.
- Retinol <=> Retinal. Retinol + NADP+ <=> Retinal + NADPH + H+ (R08379, EC 1.1.1.-). Catalysed by dehydrogenase/reductase SDR family member 4: dhrs4; retinol dehydrogenase 10: rdh20, 139304318.
- Retinol => Retinyl ester. Phosphatidylcholine + Retinol <=> 2-Acyl-sn-glycero-3-phosphocholine + Retinyl ester (R08387, EC 2.3.1.135). Catalysed by phosphatidylcholine-retinol O-acyltransferase: lrata, 139299410, lratb.1, lratb.2.
- Retinyl ester => 11-cis-Retinol. Retinyl ester + H2O <=> 11-cis-Retinol + Fatty acid (R08388, EC 3.1.1.64). Catalysed by retinoid isomerohydrolase / lutein isomerase: 139287577, rpe65a (139296747).
- Retinol => all-trans-3,4-Didehydroretinol. Retinol + 2 Reduced adrenal ferredoxin + 2 H+ + Oxygen <=> all-trans-3,4-Didehydroretinol + 2 Oxidized adrenal ferredoxin + 2 H2O (R11952, EC 1.14.19.53). Catalysed by all-trans-retinol 3,4-desaturase: cyp27c1 (139287277).
